Pathway: Streptomycin biosynthesis - Naasia aerilata
KEGG pathway naei00521
Organism: Naasia aerilata (Prokaryotes > Bacteria > Actinomycetota > Naasia)
Derived from the reference map by orthology, which does not show that the pathway is active here.
Only part of this genome's gene assignments is listed here.
Class: Metabolism > Biosynthesis of other secondary metabolites

Streptomycin is an aminocyclitol-aminoglycoside antibiotic produced by Streptomyces griseus. Streptomycin consists of aminocyclitol (streptidine), 6-deoxyhexose (streptose), and N-methyl-L-glucosamine moieties, which are formed by independent biosynthetic pathways. All of the moieties are derived from D-glucose. The streptidine moiety is synthesized via myo-inositol, which is then oxidized at C-1 and transaminated to give scyllo-inosamine. After phosphorylation, the compound is transamidinated by arginine. The same procedure is repeated at the C-3 position. The streptose moiety is made from D-glucose via a dTDP-glucose pathway. The exact biosynthetic route for the N-methyl-L-glucosamine moiety is unknown, though the biosynthetic gene cluster have been proposed.

Reactions:
1D-myo-Inositol 3-phosphate => myo-Inositol. 1D-myo-Inositol 3-phosphate + H2O <=> myo-Inositol + Orthophosphate (R01187, EC 3.1.3.25). Catalysed by myo-inositol-1(or 4)-monophosphatase: suhB (GCM126_15240).
D-Glucose => D-Glucose 6-phosphate. ATP + D-Glucose <=> ADP + D-Glucose 6-phosphate (R00299, EC 2.7.1.2). Catalysed by glucokinase: GCM126_08440, GCM126_14750.
